Riboflavin biosynthesis in Catenovulum agarivorans DS-2

Class: Cofactor biosynthesis. Proteins placed by automatic annotation (unreviewed entries).

Sub-pathway: 2-hydroxy-3-oxobutyl phosphate from D-ribulose 5-phosphate
Step 1 of 1: 3,4-dihydroxy-2-butanone-4-phosphate synthase (EC 4.1.99.12). Genes: ribB (DS2_06996, W7QSD8)
  D-ribulose 5-phosphate = (2S)-2-hydroxy-3-oxobutyl phosphate + formate + H(+) [RHEA:18457]

Sub-pathway: 5-amino-6-(D-ribitylamino)uracil from GTP
Step 2 of 4: diaminohydroxyphosphoribosylaminopyrimidine deaminase (EC 3.5.4.26); 5-amino-6-(5-phosphoribosylamino)uracil reductase (EC 1.1.1.193). Genes: DS2_06986 (W7QFV5)
  2,5-diamino-6-hydroxy-4-(5-phosphoribosylamino)-pyrimidine + H2O + H(+) = 5-amino-6-(5-phospho-D-ribosylamino)uracil + NH4(+) [RHEA:21868]
  5-amino-6-(5-phospho-D-ribitylamino)uracil + NADP(+) = 5-amino-6-(5-phospho-D-ribosylamino)uracil + NADPH + H(+) [RHEA:17845]

Sub-pathway: riboflavin from 2-hydroxy-3-oxobutyl phosphate and 5-amino-6-(D-ribitylamino)uracil
Step 1 of 2: 6,7-dimethyl-8-ribityllumazine synthase (EC 2.5.1.78). Genes: ribH (DS2_07001, W7QD11)
  (2S)-2-hydroxy-3-oxobutyl phosphate + 5-amino-6-(D-ribitylamino)uracil = 6,7-dimethyl-8-(1-D-ribityl)lumazine + phosphate + 2 H2O + H(+) [RHEA:26152]
